Organism: Mycobacterium simiae. Proteins placed by automatic annotation (unreviewed entries).

Sub-pathway: S-methyl-5-thio-alpha-D-ribose 1-phosphate from S-methyl-5'-thioadenosine (phosphorylase route)
Step 1 of 1: S-methyl-5'-thioadenosine phosphorylase (EC 2.4.2.28). Genes: mtnP (F0Q45_00875, A0A5B1BY09)
  S-methyl-5'-thioadenosine + phosphate = 5-(methylsulfanyl)-alpha-D-ribose 1-phosphate + adenine [RHEA:11852]

Not placed at a step:
Other members. Genes: B5M45_14855 (A0A1X0Y4X0)

Pathway: L-methionine biosynthesis via salvage pathway (amino-acid biosynthesis) in Mycobacterium simiae.
